Ligand: Cd5l
Organism: Rattus norvegicus

Receptors in cell-cell communication lists:
1. Cd5 (T-cell surface glycoprotein CD5): listed by ConnectomeDB2025; inferred from the human pair; PMID 9723705